MapMan bin: Vesicle trafficking > exocytic trafficking > exocytosis regulation > Exocyst-associated SCD complex > component SCD1
Species: Acer truncatum
Database: MapMan bin assignment (PLAZA 5.0)
Identifier: 22.5.2.1.1
Parent bin: Vesicle trafficking > exocytic trafficking > exocytosis regulation > Exocyst-associated SCD complex

Genes assigned to this bin (1):
- Atru.chr9.806
